Pathway: Pantothenate and CoA biosynthesis - Microbacterium galbinum
KEGG pathway mgab00770
Organism: Microbacterium galbinum (Prokaryotes > Bacteria > Actinomycetota > Microbacterium)
Genes are placed on KEGG's reference pathway by orthology. The organism may not use every step.
Only part of this genome's gene assignments is listed here.
Class: Metabolism > Metabolism of cofactors and vitamins

[Reactions]
- D-4'-Phosphopantothenate => (R)-4'-Phosphopantothenoyl-L-cysteine. CTP + D-4'-Phosphopantothenate + L-Cysteine <=> CMP + Diphosphate + (R)-4'-Phosphopantothenoyl-L-cysteine (R04231, EC 6.3.2.5). Catalysed by phosphopantothenoylcysteine decarboxylase / phosphopantothenate---cysteine ligase: coaBC (KV396_04890).
- (R)-4'-Phosphopantothenoyl-L-cysteine => Pantetheine 4'-phosphate. (R)-4'-Phosphopantothenoyl-L-cysteine <=> Pantetheine 4'-phosphate + CO2 (R03269, EC 4.1.1.36). Catalysed by phosphopantothenoylcysteine decarboxylase / phosphopantothenate---cysteine ligase: coaBC.
- Pantetheine 4'-phosphate <=> Dephospho-CoA. ATP + Pantetheine 4'-phosphate <=> Diphosphate + Dephospho-CoA (R03035, EC 2.7.7.3). Catalysed by pantetheine-phosphate adenylyltransferase: coaD (KV396_13715).
- L-Valine <=> 3-Methyl-2-oxobutanoic acid. L-Valine + 2-Oxoglutarate <=> 3-Methyl-2-oxobutanoic acid + L-Glutamate (R01214, EC 2.6.1.42). Catalysed by branched-chain amino acid aminotransferase: KV396_13550.
- Pantothenate => D-4'-Phosphopantothenate. ATP + Pantothenate <=> ADP + D-4'-Phosphopantothenate (R03018, EC 2.7.1.33). Catalysed by type I pantothenate kinase: coaA (KV396_10705).
- 3-Aminopropanal => beta-Alanine. 3-Aminopropanal + NAD+ + H2O <=> beta-Alanine + NADH + H+ (R00904, EC 1.2.1.3). Catalysed by aldehyde dehydrogenase (NAD+): KV396_16390.
- CoA + Apo-[acyl-carrier protein] => Acyl-carrier protein + Adenosine 3',5'-bisphosphate. CoA + Apo-[acyl-carrier protein] <=> Adenosine 3',5'-bisphosphate + Acyl-carrier protein (R01625, EC 2.7.8.7). Catalysed by holo-[acyl-carrier protein] synthase: KV396_10715.
- Pyruvate => (S)-2-Acetolactate. (S)-2-Acetolactate + CO2 <=> 2 Pyruvate (R00226, EC 2.2.1.6). Catalysed by acetolactate synthase I/II/III large subunit: KV396_13490; acetolactate synthase I/III small subunit: ilvN (KV396_13495).
- (S)-2-Acetolactate => (R)-2,3-Dihydroxy-3-methylbutanoate. (R)-2,3-Dihydroxy-3-methylbutanoate + NADP+ <=> (S)-2-Acetolactate + NADPH + H+ (R04439, EC 1.1.1.86). Catalysed by ketol-acid reductoisomerase: ilvC (KV396_13500).
- (R)-2,3-Dihydroxy-3-methylbutanoate => 3-Methyl-2-oxobutanoic acid. (R)-2,3-Dihydroxy-3-methylbutanoate <=> 3-Methyl-2-oxobutanoic acid + H2O (R04441, EC 4.2.1.9). Catalysed by dihydroxy-acid dehydratase: ilvD (KV396_06625), ilvD (KV396_13485).
- Pantetheine => Pantetheine 4'-phosphate. ATP + Pantetheine <=> ADP + Pantetheine 4'-phosphate (R02971, EC 2.7.1.33). Catalysed by type I pantothenate kinase: coaA.
- N-((R)-Pantothenoyl)-L-cysteine => (R)-4'-Phosphopantothenoyl-L-cysteine. ATP + N-((R)-Pantothenoyl)-L-cysteine <=> ADP + (R)-4'-Phosphopantothenoyl-L-cysteine (R04391, EC 2.7.1.33). Catalysed by type I pantothenate kinase: coaA.

[Modules complete in this genome]
- Valine/isoleucine biosynthesis, pyruvate => valine / 2-oxobutanoate => isoleucine (M00019)
